NAD(+) biosynthesis in Oceanomicrobium pacificus

Class: Cofactor biosynthesis. Proteins placed by automatic annotation (unreviewed entries).

Sub-pathway: iminoaspartate from L-aspartate (oxidase route)
Step 1 of 1: L-aspartate oxidase (EC 1.4.3.16). Genes: GSH16_00385 (A0A6B0TS93)
  L-aspartate + O2 = iminosuccinate + H2O2 [RHEA:25876]

Sub-pathway: quinolinate from L-kynurenine
Step 2 of 3: kynureninase (EC 3.7.1.3). Genes: kynU (GSH16_09770, A0A6B0TPB8)
  L-kynurenine + H2O = anthranilate + L-alanine + H(+) [RHEA:16813]
  3-hydroxy-L-kynurenine + H2O = 3-hydroxyanthranilate + L-alanine + H(+) [RHEA:25143]

Sub-pathway: quinolinate from iminoaspartate
Step 1 of 1: quinolinate synthase (EC 2.5.1.72). Genes: nadA (GSH16_00390, A0A6B0TR99)
  iminosuccinate + dihydroxyacetone phosphate = quinolinate + phosphate + 2 H2O + H(+) [RHEA:25888]

Sub-pathway: nicotinate D-ribonucleotide from quinolinate
Step 1 of 1: nicotinate-nucleotide diphosphorylase (carboxylating) (EC 2.4.2.19). Genes: nadC (GSH16_00380, A0A6B0TRQ1)
  nicotinate beta-D-ribonucleotide + CO2 + diphosphate = quinolinate + 5-phospho-alpha-D-ribose 1-diphosphate + 2 H(+) [RHEA:12733]

Sub-pathway: deamido-NAD(+) from nicotinate D-ribonucleotide
Step 1 of 1: nicotinate-nucleotide adenylyltransferase (EC 2.7.7.18). Genes: nadD (GSH16_04035, A0A6B0TS17)
  nicotinate beta-D-ribonucleotide + ATP + H(+) = deamido-NAD(+) + diphosphate [RHEA:22860]

Sub-pathway: NAD(+) from deamido-NAD(+) (L-Gln route)
Step 1 of 1: NAD(+) synthase (glutamine-hydrolyzing) (EC 6.3.5.1). Genes: nadE (GSH16_04225, A0A6B0U0I4)
  deamido-NAD(+) + L-glutamine + ATP + H2O = L-glutamate + AMP + diphosphate + NAD(+) + H(+) [RHEA:24384]
